Chlorella Ohadii GEM (fayazsoleymani/c_ohadii_GEM): L-glutamine biosynthesis III
Organism: Chlorella ohadii
8 reactions and 14 genes.

1. glutamate synthase;glutamate synthase (ferredoxin) (GLUTAMATE-SYNTHASE-FERREDOXIN-RXN), EC 1.4.7.1
   2 Reduced-ferredoxins + 2 H+ + 2-oxoglutarate + L-glutamine => 2 Oxidized-ferredoxins + 2 L-glutamate  (thylakoidPlastid)
   Genes: KAI7840705.1
   KEGG R00021

2. pyruvate phosphate dikinase;pyruvate orthophosphate dikinase (PYRUVATEORTHOPHOSPHATE-DIKINASE-RXN), EC 2.7.9.1
   phosphate + ATP + pyruvate => AMP + phosphoenolpyruvate + diphosphate + H+  (cytoplasm)
   Genes: KAI7845814.1
   KEGG R00206

3. phosphoenolpyruvate carboxylase (PEPCARBOX-RXN), EC 4.1.1.31
   phosphoenolpyruvate + hydrogencarbonate => phosphate + oxaloacetate  (cytoplasm)
   Genes: KAI7846334.1 or KAI7840424.1 or KAI7840423.1
   KEGG R00345

4. NADP+-dependent isocitrate dehydrogenase;NADP-dependent isocitrate dehydrogenase (ISOCITDEH-RXN), EC 1.1.1.42
   2-oxoglutarate + CO2 + NADPH => NADP+ + D-threo-isocitrate  (cytoplasm)
   Genes: KAI7835418.1
   KEGG R00267

5. citrate synthase (CITSYN-RXN), EC 2.3.3.3, 2.3.3.16, 2.3.3.1
   oxaloacetate + H2O + acetyl-CoA => citrate + H+ + CoA  (mitochondrion)
   Genes: KAI7838041.1 or KAI7838690.1 or KAI7837259.1 or KAI7838692.1 or KAI7839387.1 or KAI7838691.1
   KEGG R00351 Closed in the default model.

6. citrate dehydratase;aconitase;aconitate hydratase;citrate hydro-lyase;citrate hydro-lyase (cis-aconitate-forming);Cytoplasmic aconitate hydratase (ACONITATEDEHYDR-RXN)
   citrate => H2O + cis-Aconitate  (mitochondrion)
   Genes: KAI7840319.1
   KEGG R01325 Closed in the default model.

7. D-threo-isocitrate hydro-lyase (cis-aconitate-forming);aconitate hydratase;aconitase (ACONITATEHYDR-RXN)
   H2O + cis-Aconitate => D-threo-isocitrate  (mitochondrion)
   Genes: KAI7840319.1
   KEGG R01900 Closed in the default model.

8. NAD+-dependent isocitrate dehydrogenase (ISOCITRATE-DEHYDROGENASE-NAD+-RXN), EC 1.1.1.286, 1.1.1.41
   D-threo-isocitrate + NAD+ => CO2 + NADH + 2-oxoglutarate  (mitochondrion)
   Genes: KAI7838779.1
   KEGG R00709